One subsystem of AGORA2 Gemmiger formicilis ERR2221191, a genome-scale metabolic model of Gemmiger formicilis ERR2221191, version 2.01: 29 reactions and 20 genes.
Reactions are grouped by the subsystem they have in other AGORA2 strains.

1. CDP-glycerol polyglycerophosphate glycerophosphotransferase
   N-Acetyl-beta-D-mannosaminyl-1,4-N-acetyl-D- glucosaminyldiphosphoundecaprenol + 45 CDPglycerol <-> 45 CMP + 45 H+ + Prenol-45n teichoic acid  (cytoplasm)

2. D-alanine-polyphosphoribitol ligase
   45 D-alanine + 45 ATP + Prenol-45n teichoic acid -> 45 AMP + 45 H2O + 45 Diphosphate + Prenol-45n teichoic acid-alanine substituted  (cytoplasm)

3. Teichoic acid D-alanine substituted export
   Peptidoglycan polymer (n-1 subunits) + Prenol-45n teichoic acid-alanine substituted <-> glycerol teichoic acid (n=45), linked, D-ala substituted + Undecaprenyl phosphate  (cytoplasm)
   Genes: (ERR2221191.contigs.RAST.CDS.2516 or ERR2221191.contigs.RAST.CDS.2442 or ERR2221191.contigs.RAST.CDS.911) and unknown gene

4. UDP-N-acetylglucosamine:undecaprenylphosphate N-acetylglucosamine -1-phosphate transferase, EC 2.7.8.33
   UDP-N-acetyl-alpha-D-glucosamine(2-) + Undecaprenyl phosphate -> UMP + Undecaprenyl diphospho N-acetyl-glucosamine  (cytoplasm)

5. Minor teichoic acid synthesis (n=30)
   H2O + 30 UDP-N-acetyl-D-galactosamine(2-) + 30 UDPglucose <-> minor teichoic acid (acetylgalactosamine glucose phosphate, n=30) + 30 UDP + 30 UMP  (cytoplasm)

6. phospho-N-acetylmuramoyl-pentapeptide-transferase (gamma-glutamate), EC 2.7.8.13
   UDP-N-acetylmuramoyl-L-alanyl-gamma-D-glutamyl-L-lysyl-D-alanyl-D-alanine + Undecaprenyl phosphate -> Undecaprenyl-diphospho-N-acetylmuramoyl-L-alanyl-gamma-D-glutamyl-L-lysyl-D-alanyl-D-alanine + UMP  (cytoplasm)
   Genes: ERR2221191.contigs.RAST.CDS.2962

7. UDP-N-acetylglucosamine-N-acetylmuramyl-(pentapeptide)pyrophosphoryl-undecaprenol N-acetylglucosamine transferase, EC 2.4.1.227
   Undecaprenyl-diphospho-N-acetylmuramoyl-L-alanyl-gamma-D-glutamyl-L-lysyl-D-alanyl-D-alanine + UDP-N-acetyl-alpha-D-glucosamine(2-) -> H+ + Undecaprenyl-diphospho-N-acetylmuramoyl-(N-acetylglucosamine)-L-alanyl-gamma-D-glutamyl-L-lysyl-D-alanyl-D-alanine + UDP  (cytoplasm)
   Genes: ERR2221191.contigs.RAST.CDS.2964

8. glutamine synthetase (uaaGgla), EC 6.3.1.2
   ATP + Ammonium + Undecaprenyl-diphospho-N-acetylmuramoyl-(N-acetylglucosamine)-L-alanyl-gamma-D-glutamyl-L-lysyl-D-alanyl-D-alanine -> ADP + H+ + phosphate + Undecaprenyl-diphospho-N-acetylmuramoyl-(N-acetylglucosamine)-L-alanyl-D-isoglutaminyl-L-lysyl-D-alanyl-D-alanine  (cytoplasm)
   Genes: ERR2221191.contigs.RAST.CDS.479

9. phospho-N-acetylmuramoyl-pentapeptide-transferase (meso-2,6-diaminopimelate), EC 2.7.8.13
   Undecaprenyl phosphate + UDP-N-acetylmuramoyl-L-alanyl-D-glutamyl-meso-2,6-diaminopimeloyl-D-alanyl-D-alanine -> Undecaprenyl-diphospho-N-acetylmuramoyl-L-alanyl-D-glutamyl-meso-2,6-diaminopimeloyl-D-alanyl-D-alanine + UMP  (cytoplasm)
   Genes: ERR2221191.contigs.RAST.CDS.2962

10. UDP-N-acetylglucosamine-N-acetylmuramyl-(pentapeptide)pyrophosphoryl-undecaprenol N-acetylglucosamine transferase, EC 2.4.1.227
   UDP-N-acetyl-alpha-D-glucosamine(2-) + Undecaprenyl-diphospho-N-acetylmuramoyl-L-alanyl-D-glutamyl-meso-2,6-diaminopimeloyl-D-alanyl-D-alanine -> H+ + Undecaprenyl-diphospho-N-acetylmuramoyl-(N-acetylglucosamine)-L-ala-D-glu-meso-2,6-diaminopimeloyl-D-ala-D-ala + UDP  (cytoplasm)
   Genes: ERR2221191.contigs.RAST.CDS.2964

11. glutamine synthetase (uaagmda), EC 6.3.1.2
   ATP + Ammonium + Undecaprenyl-diphospho-N-acetylmuramoyl-(N-acetylglucosamine)-L-ala-D-glu-meso-2,6-diaminopimeloyl-D-ala-D-ala -> ADP + H+ + phosphate + Undecaprenyl-diphospho-N-acetylmuramoyl-(N-acetylglucosamine)-L-alanyl-D-glutaminyl-meso-2,6-diaminopimeloyl-D-alanyl-D-alanine  (cytoplasm)
   Genes: ERR2221191.contigs.RAST.CDS.479

12. Peptidoglycan subunit synthesis
   Peptidoglycan polymer (n-1 subunits) + H+ + Undecaprenyl-diphospho-N-acetylmuramoyl-(N-acetylglucosamine)-L-ala-D-glu-meso-2,6-diaminopimeloyl-D-ala-D-ala -> Peptidoglycan polymer (n subunits) + CO2 + Undecaprenyl diphosphate  (cytoplasm)
   Genes: ERR2221191.contigs.RAST.CDS.13 or ERR2221191.contigs.RAST.CDS.2873

13. undecaprenyl-diphosphatase, EC 3.6.1.27
   H2O + Undecaprenyl diphosphate -> H+ + phosphate + Undecaprenyl phosphate  (cytoplasm)
   Genes: ERR2221191.contigs.RAST.CDS.1061

14. Teichoic acid glucose substituted export
   Peptidoglycan polymer (n-1 subunits) + Prenol-45n teichoic acid-glucose substituted <-> glycerol teichoic acid (n=45), linked, glucose substituted + Undecaprenyl phosphate  (cytoplasm)
   Genes: (ERR2221191.contigs.RAST.CDS.2516 or ERR2221191.contigs.RAST.CDS.2442 or ERR2221191.contigs.RAST.CDS.911) and unknown gene

15. Teichoic acid unsubstituted export
   Peptidoglycan polymer (n-1 subunits) + Prenol-45n teichoic acid <-> glycerol teichoic acid (n=45), linked, unsubstituted + Undecaprenyl phosphate  (cytoplasm)
   Genes: (ERR2221191.contigs.RAST.CDS.911 or ERR2221191.contigs.RAST.CDS.2442 or ERR2221191.contigs.RAST.CDS.2516) and unknown gene

16. Polyglycerol-phosphate alpha-glucosyltransferase
   Prenol-45n teichoic acid + 45 UDPglucose <-> 45 H+ + Prenol-45n teichoic acid-glucose substituted + 45 UDP  (cytoplasm)

17. glucosamine-1-phosphate N-acetyltransferase, EC 2.3.1.157
   Acetyl-CoA + D-Glucosamine 1-phosphate -> N-Acetyl-D-glucosamine 1-phosphate + CoA + H+  (cytoplasm)
   Genes: ERR2221191.contigs.RAST.CDS.2806 and ERR2221191.contigs.RAST.CDS.2806

18. glutamine synthetase (uaaAgld), EC 6.3.1.2
   ATP + Ammonium + Undecaprenyl-diphospho-N-acetylmuramoyl-(N-acetylglucosamine)-L-alanyl-D-glutamyl-L-lysyl-D-alanyl-D-alanine -> ADP + H+ + phosphate + Undecaprenyl-diphospho-N-acetylmuramoyl-(N-acetylglucosamine)-L-alanyl-D-glutaminyl-L-lysyl-D-alanyl-D-alanine  (cytoplasm)
   Genes: ERR2221191.contigs.RAST.CDS.479

19. Hexadecanoyl(palmitoyl)-glycerol-3-phosphate O-acyltransferase
   Glycerol 3-phosphate + fa6coa,Iso-C16:0 CoA Isohexadecanoyl-CoA <-> 1-hexadecanoyl-sn-glycerol 3-phosphate + CoA  (cytoplasm)
   Genes: ERR2221191.contigs.RAST.CDS.1208 and ERR2221191.contigs.RAST.CDS.3147

20. phosphoglucosamine mutase, EC 5.4.2.10
   D-Glucosamine 1-phosphate <-> D-Glucosamine 6-phosphate  (cytoplasm)
   Genes: ERR2221191.contigs.RAST.CDS.2369

21. Stearoyl-glycerol-3-phosphate O-acyltransferase
   Glycerol 3-phosphate + Stearoyl-CoA (n-C18:0CoA) -> 1-octadecanoyl-sn-glycerol 3-phosphate + CoA  (cytoplasm)
   Genes: ERR2221191.contigs.RAST.CDS.3147 and ERR2221191.contigs.RAST.CDS.1208

22. Tetradecanoyl-CoA(myristoyl)-glycerol-3-phosphate O-acyltransferase
   Glycerol 3-phosphate + Tetradecanoyl-CoA (n-C14:0CoA) <-> 1-tetradecanoyl-sn-glycerol 3-phosphate + CoA  (cytoplasm)
   Genes: ERR2221191.contigs.RAST.CDS.1208 and ERR2221191.contigs.RAST.CDS.3147

23. DTDP-4-Dehydrorhamnose 3, 5-Epimerase, EC 5.1.3.13
   dTDP-4-dehydro-6-deoxy-alpha-D-glucose(2-) -> dTDP-4-dehydro-6-deoxy-L-mannose(2-)  (cytoplasm)
   Genes: ERR2221191.contigs.RAST.CDS.909

24. UDP-N-acetylenolpyruvoylglucosamine reductase, EC 1.1.1.158
   H+ + NADPH + UDP-N-acetyl-3-O-(1-carboxyvinyl)-D-glucosamine -> NADP+ + UDP-N-acetylmuramate  (cytoplasm)
   Genes: ERR2221191.contigs.RAST.CDS.1969

25. UDP-N-acetylmuramoyl-L-alanine synthetase, EC 6.3.2.8
   L-alanine + ATP + UDP-N-acetylmuramate -> ADP + H+ + phosphate + UDP-N-acetylmuramoyl-L-alanine  (cytoplasm)
   Genes: ERR2221191.contigs.RAST.CDS.2177

26. UDP-N-acetylmuramoyl-L-alanyl-D-glutamate synthetase, EC 6.3.2.9
   ATP + D-Glutamate + UDP-N-acetylmuramoyl-L-alanine -> ADP + H+ + phosphate + UDP-N-acetylmuramoyl-L-alanyl-D-glutamate  (cytoplasm)
   Genes: ERR2221191.contigs.RAST.CDS.2694

27. UDP-N-acetylmuramoyl-L-alanyl-D-glutamyl-meso-2,6-diaminopimelate synthetase, EC 6.3.2.13
   meso-2,6-Diaminoheptanedioate + ATP + UDP-N-acetylmuramoyl-L-alanyl-D-glutamate -> ADP + H+ + phosphate + UDP-N-acetylmuramoyl-L-alanyl-D-gamma-glutamyl-meso-2,6-diaminopimelate  (cytoplasm)
   Genes: ERR2221191.contigs.RAST.CDS.640 or ERR2221191.contigs.RAST.CDS.353

28. UDP-N-acetylmuramoyl-L-alanyl-D-glutamyl-meso-2,6-diaminopimeloyl-D-alanyl-D-alanine synthetase, EC 6.3.2.15
   D-Alanyl-D-alanine + ATP + UDP-N-acetylmuramoyl-L-alanyl-D-gamma-glutamyl-meso-2,6-diaminopimelate -> ADP + H+ + phosphate + UDP-N-acetylmuramoyl-L-alanyl-D-glutamyl-meso-2,6-diaminopimeloyl-D-alanyl-D-alanine  (cytoplasm)

29. Undecaprenyl diphosphate synthase, EC 2.5.1.31
   Farnesyl diphosphate + 8 Isopentenyl diphosphate -> 8 Diphosphate + Undecaprenyl diphosphate  (cytoplasm)
   Genes: ERR2221191.contigs.RAST.CDS.1348

Subsystem: Cell wall biosynthesis